DNA replication - Candidatus Odinarchaeum yellowstonii
KEGG pathway oyw03030
Organism: Candidatus Odinarchaeum yellowstonii (Prokaryotes > Archaea > Odinarchaeota > Odinarchaeum)
Genes are placed on KEGG's reference pathway by orthology. The organism may not use every step.
Only part of this genome's gene assignments is listed here.
Class: Genetic Information Processing > Replication and repair

## Genes
  fen (OdinLCB4_004085): flap endonuclease-1 [K04799; EC 3.1.-.-]
